Tetrahydrofolate interconversion in Propionispora hippei DSM 15287

Class: One-carbon metabolism. Proteins placed by automatic annotation (unreviewed entries).

Member: glycine hydroxymethyltransferase (EC 2.1.2.1). Genes: glyA (SAMN02745170_00479, A0A1M6BQN0)
  (6R)-5,10-methylene-5,6,7,8-tetrahydrofolate + glycine + H2O = (6S)-5,6,7,8-tetrahydrofolate + L-serine [RHEA:15481]
Member: methylenetetrahydrofolate reductase (NADH) (EC 1.5.1.54); methylenetetrahydrofolate reductase [NAD(P)H] (EC 1.5.1.20). Genes: SAMN02745170_03847 (A0A1M6NRG0)
  (6S)-5-methyl-5,6,7,8-tetrahydrofolate + NAD(+) = (6R)-5,10-methylene-5,6,7,8-tetrahydrofolate + NADH + H(+) [RHEA:19821]
Member: formate--tetrahydrofolate ligase (EC 6.3.4.3). Genes: fhs (SAMN02745170_00019, A0A1M6A4I9)
  (6S)-5,6,7,8-tetrahydrofolate + formate + ATP = (6R)-10-formyltetrahydrofolate + ADP + phosphate [RHEA:20221]
Member: methylenetetrahydrofolate dehydrogenase (NADP(+)) (EC 1.5.1.5); methenyltetrahydrofolate cyclohydrolase (EC 3.5.4.9). Genes: folD (SAMN02745170_00018, A0A1M6A4P6)
  (6R)-5,10-methylene-5,6,7,8-tetrahydrofolate + NADP(+) = (6R)-5,10-methenyltetrahydrofolate + NADPH [RHEA:22812]
  (6R)-5,10-methenyltetrahydrofolate + H2O = (6R)-10-formyltetrahydrofolate + H(+) [RHEA:23700]
Other members. Genes: SAMN02745170_02553 (A0A1M6JCU1)
